One subsystem of 13616 (GEMsforTrophicLevels), a genome-scale metabolic model of Monodelphis domestica: 41 reactions and 82 genes.

- ethanol + NAD+ → acetaldehyde + H+ + NADH in the cytosol. HMR_3905 (EC 1.1.1.1, 1.1.1.71), encoded by ADHFE1 or PTGR3 or LOC100015858 or LOC100015889 or ENSMODG00000025138. PMID 10868354, 12491384, 12818203, 14674758, 15289102, 15299346, 15327949, 15682493, 15713978.
- acetaldehyde + H2O + NADP+ → acetate + 2 H+ + NADPH in the cytosol. HMR_4283 (EC 1.2.1.5), encoded by LOC100020100 or LOC100020131 or ALDH1A3 or ALDH3B1. PMID 16411662, 2060039, 7779080, 8155713, 8605195, 9228057.
- acetate + ATP + CoA → acetyl-CoA + AMP + PPi in the cytosol. HMR_4097 (EC 6.2.1.1), encoded by ACSS2. PMID 10843999, 11150295, 2884217, 4737256, 5995.
- acetate + ATP + H+ → acetyl adenylate + PPi in the cytosol. HMR_4133 (EC 6.2.1.1), encoded by ACSS2. PMID 10843999, 14086739, 238571, 2901103.
- acetyl adenylate + CoA → acetyl-CoA + AMP + H+ in the cytosol. HMR_4108 (EC 6.2.1.1), encoded by ACSS2. PMID 10843999, 14086739, 238571, 2901103.
- ethanol + NADP+ → acetaldehyde + H+ + NADPH in the cytosol. HMR_3907 (EC 1.1.1.2), encoded by AKR1A1.
- CoA + NAD+ + pyruvate → acetyl-CoA + CO2 + NADH in the mitochondria. HMR_4137 (EC 1.2.4.1, 2.3.1.12, 1.8.1.4, 1.2.1.51), encoded by (DLD or ENSMODG00000040172) and PDHB and PDHA1 and PDHX and DLAT. PMID 11079566, 2643922, 8548923, 2249846.
- H+ + NADH + pyruvate ⇌ L-lactate + NAD+ in the peroxisome. HMR_4281 (EC 1.1.1.27), encoded by LOC100028290 or LDHB or LOC100028279 or ENSMODG00000044338. PMID 12042361, 17045662, 7449128, 9927705.
- acetaldehyde + H2O + NAD+ → acetate + 2 H+ + NADH in the mitochondria. HMR_8357 (EC 1.2.1.3), encoded by ENSMODG00000000455 or ALDH7A1 or ALDH9A1 or ALDH3A2 or ALDH2 or ALDH1B1.
- acetate + ATP + CoA → acetyl-CoA + AMP + PPi in the mitochondria. HMR_4099 (EC 6.2.1.1), encoded by ACSS1 or ACSS3. PMID 10843999, 11150295, 2884217, 4737256, 5995.
- H2O + methylglyoxal + NADP+ → 2 H+ + NADPH + pyruvate in the cytosol. HMR_4360 (EC 1.2.1.49), encoded by PTGR3. PMID 20958, 4383524, 4391087, 6014, 7107625, 7107626, 7144586, 7763257, 7993370.
- H+ + NADH + pyruvate ⇌ L-lactate + NAD+ in the cytosol. HMR_4388 (EC 1.1.1.27), encoded by LOC100028290 or LDHB or LOC100028279 or ENSMODG00000044338. PMID 12042361, 17045662, 7449128, 9927705.
- 2-phospho-D-glycerate ⇌ H2O + PEP in the cytosol. HMR_4363 (EC 4.2.1.11), encoded by ENO3. PMID 3536714, 7357031.
- ADP + H+ + PEP → ATP + pyruvate in the cytosol. HMR_4358 (EC 2.7.1.40), encoded by PKM or PKLR or HCN3 or TMEM54. PMID 1009117, 7154942.
- 2-phospho-D-glycerate ⇌ 3-phospho-D-glycerate in the cytosol. HMR_4365 (EC 5.4.2.11), encoded by PGAM1 or PGAM2 or BPGM. PMID 2840859, 6322090, 9688259.
- 1,3-bisphospho-D-glycerate + ADP ⇌ 3-phospho-D-glycerate + ATP in the cytosol. HMR_4368 (EC 2.7.2.3), encoded by PGK1 or LOC100014996 or LOC100026536 or ENSMODG00000023385 or LOC100014733. PMID 367367, 4203909.
- 1,3-bisphospho-D-glycerate + H2O → 3-phospho-D-glycerate + H+ + Pi in the cytosol. HMR_4370 (EC 3.6.1.7), encoded by ACYP1 or LOC100019935 or ACYP2.
- 1,3-bisphospho-D-glycerate → 2,3-bisphospho-D-glycerate + H+ in the cytosol. HMR_4371 (EC 5.4.2.1, 5.4.2.4), encoded by PGAM1 or PGAM2 or BPGM.
- 2,3-bisphospho-D-glycerate + H2O → 3-phospho-D-glycerate + Pi in the cytosol. HMR_4372 (EC 3.1.3.13), encoded by BPGM.
- 1,3-bisphospho-D-glycerate + H+ + NADH ⇌ GAP + NAD+ + Pi in the cytosol. HMR_4373 (EC 1.2.1.12), encoded by GAPDHS or ENSMODG00000017351 or GAPDH or ENSMODG00000044310. PMID 12027953, 14993695, 3370218, 7144574.
- DHAP + GAP ⇌ fructose-1,6-bisphosphate in the cytosol. HMR_4375 (EC 4.1.2.13), encoded by ALDOB or ALDOA or ALDOC or ENSMODG00000021252 or ENSMODG00000023604 or ENSMODG00000024751 or ENSMODG00000025195 or ENSMODG00000047567. PMID 10641038, 10797566, 12417303, 12676688, 1392515, 2752067.
- fructose-1,6-bisphosphate + H2O → fructose-6-phosphate + Pi in the cytosol. HMR_4377 (EC 3.1.3.11), encoded by FBP2 or LOC100019002 or ENSMODG00000024710 or FBP1. PMID 15295071, 214743, 3032541.
- ATP + fructose-6-phosphate → ADP + fructose-1,6-bisphosphate + H+ in the cytosol. HMR_4379 (EC 2.7.1.11), encoded by PFKL or PFKP. PMID 12049998, 5667967.
- fructose-6-phosphate + UTP → fructose-1,6-bisphosphate + H+ + UDP in the cytosol. HMR_4301 (EC 2.7.1.11), encoded by PFKL or PFKP. PMID 11945275, 4276999.
- fructose-6-phosphate ⇌ glucose-6-phosphate in the cytosol. HMR_4381 (EC 5.3.1.9), encoded by GPI. PMID 2272676, 2843500.
- glucose-1-phosphate ⇌ glucose-6-phosphate in the cytosol. HMR_4396 (EC 5.4.2.2, 5.4.2.5, 5.4.2.6, 5.2.2.2), encoded by PGM5 or PGM2 or ENSMODG00000023258. PMID 600270.
- beta-D-glucose-6-phosphate ⇌ glucose-6-phosphate in the cytosol. Alpha-D-Glucose 6-Phosphate Ketol-Isomerase (EC 5.3.1.9), encoded by GPI.
- beta-D-glucose-6-phosphate ⇌ fructose-6-phosphate in the cytosol. Beta-D-Glucose 6-Phosphate Ketol-Isomerase (EC 5.3.1.9), encoded by GPI.
- DHAP ⇌ GAP in the cytosol. HMR_4391 (EC 5.3.1.1), encoded by ENSMODG00000009506 or TPI1. PMID 1168838, 15262334, 15522269, 1959537, 2339591.
- H+ + lipoamide + pyruvate → CO2 + S-acetyldihydrolipoamide in the mitochondria. HMR_6410 (EC 1.2.4.1), encoded by PDHB and PDHA1. PMID 18032470, 2323578, 2748588.
- CoA + S-acetyldihydrolipoamide → acetyl-CoA + dihydrolipoamide in the mitochondria. HMR_6412 (EC 2.3.1.12), encoded by (DLD or ENSMODG00000040172) and PDHB and PDHA1 and DLAT. PMID 12108679, 14741190.
- beta-D-glucose ⇌ glucose in the cytosol. HMR_7745 (EC 5.1.3.3), encoded by GALM.
- ATP + glucose → ADP + glucose-6-phosphate + H+ in the cytosol. HMR_4394 (EC 2.7.1.1, 2.7.1.2, 2.7.1.147), encoded by HK3 or ADPGK or HK1 or LOC100015984 or HK2 or GCK. PMID 16906315, 7061426, 7150652, 8717435.
- ATP + beta-D-glucose → ADP + beta-D-glucose-6-phosphate + H+ in the cytosol. HMR_7746 (EC 2.7.1.1, 2.7.1.2), encoded by HK3 or HK1 or LOC100015984 or HK2 or GCK.
- ADP + beta-D-glucose → AMP + beta-D-glucose-6-phosphate + H+ in the cytosol. HMR_7747 (EC 2.7.1.147), encoded by ADPGK.
- ethanol + H2O2 → acetaldehyde + 2 H2O in the peroxisome. HMR_8360 (EC 1.11.1.6), encoded by CAT.
- ethanol + H+ + NADPH + O2 → acetaldehyde + 2 H2O + NADP+ in the cytosol. HMR_8757, encoded by LOC100015828.
- FAD [mitochondria] + sn-glycerol-3-phosphate [cytosol] → DHAP [cytosol] + FADH2 [mitochondria]. Glycerol-3-Phosphate Dehydrogenase (FAD), Mitochondrial (EC 1.1.99.5), encoded by GPD2. PMID 11385633, 8549872.
- DHAP + erythrose-4-phosphate → sedoheptulose-1,7-bisphosphate in the cytosol. HMR_4355 (EC 4.1.2.13), encoded by ALDOB or ALDOA or ALDOC or ENSMODG00000021252 or ENSMODG00000023604 or ENSMODG00000024751 or ENSMODG00000025195 or ENSMODG00000047567. PMID 10214945, 2198022, 4052378, 4084320, 6952783.
- glucose-6-phosphate + H2O → glucose + Pi in the endoplasmic reticulum. HMR_4521 (EC 3.1.3.9), encoded by G6PC3 or G6PC1 or ENSMODG00000045927. PMID 12101013, 12485600, 1662952, 6291517, 6321405, 6935637.
- carbamoyl-phosphate + glucose → CO2 + glucose-6-phosphate + NH3 in the endoplasmic reticulum. HMR_8652 (EC 3.1.3.9), encoded by G6PC3 or G6PC1 or ENSMODG00000045927.

Subsystem: Glycolysis / Gluconeogenesis